# Glutathione metabolism - Comamonas antarctica
KEGG pathway aant00480
Organism: Comamonas antarctica (Prokaryotes > Bacteria > Betaproteobacteria > Comamonas)
The steps and any description are KEGG's general ones. This genome's genes are matched to them by orthology.
Class: Metabolism > Metabolism of other amino acids

Glutathione biosynthesis, glutamate => glutathione (module M00118, complete in this genome):
(1) L-Glutamate => gamma-L-Glutamyl-L-cysteine. ATP + L-Glutamate + L-Cysteine <=> ADP + Orthophosphate + gamma-L-Glutamyl-L-cysteine (R00894, EC 6.3.2.2). Catalysed by glutamate---cysteine ligase: gshA (HUK68_00890), gshA (HUK68_06195); glutamate---cysteine ligase / carboxylate-amine ligase: HUK68_01055.
(2) gamma-L-Glutamyl-L-cysteine => Glutathione. ATP + gamma-L-Glutamyl-L-cysteine + Glycine <=> ADP + Orthophosphate + Glutathione (R00497, EC 6.3.2.3). Catalysed by glutathione synthase: gshB (HUK68_00905).

Further reactions:
  5-Oxoproline => L-Glutamate. ATP + 5-Oxoproline + 2 H2O <=> ADP + Orthophosphate + L-Glutamate (R00251, EC 3.5.2.9). Catalysed by 5-oxoprolinase (ATP-hydrolysing) subunit A: HUK68_11360.
  NADPH + Glutathione disulfide => NADP+ + Glutathione. 2 Glutathione + NADP+ <=> Glutathione disulfide + NADPH + H+ (R00115, EC 1.8.1.7). Catalysed by glutathione reductase (NADPH): gorA (HUK68_21750).
  Glutathione => Glutathione disulfide. Hydrogen peroxide + 2 Glutathione <=> Glutathione disulfide + 2 H2O (R00274, EC 1.11.1.9). Catalysed by glutathione peroxidase: HUK68_18375.
  Glutathione => Cys-Gly + L-Glutamate. Glutathione + H2O <=> Cys-Gly + L-Glutamate (R00494, EC 3.4.19.13). Catalysed by gamma-glutamyltranspeptidase / glutathione hydrolase: HUK68_07885, HUK68_08120, ggt (HUK68_19365), HUK68_21055.
  Cys-Gly => Glycine + L-Cysteine. Cys-Gly + H2O <=> L-Cysteine + Glycine (R00899, EC 3.4.11.1, 3.4.11.2). Catalysed by leucyl aminopeptidase: HUK68_09795; aminopeptidase N: pepN (HUK68_08065).
  Glutathione + L-Amino acid => (5-L-Glutamyl)-L-amino acid + Cys-Gly. Glutathione + L-Amino acid <=> Cys-Gly + (5-L-Glutamyl)-L-amino acid (R01262, EC 2.3.2.2). Catalysed by gamma-glutamyltranspeptidase / glutathione hydrolase: HUK68_07885, HUK68_08120, ggt, HUK68_21055.
  RX + Glutathione => R-S-Glutathione. RX + Glutathione <=> Halide + R-S-Glutathione (R03522, EC 2.5.1.18). Catalysed by glutathione S-transferase: HUK68_01835, HUK68_11070, HUK68_16945, HUK68_17575, gstA (HUK68_18975), HUK68_22000, HUK68_22150.
  R-S-Glutathione => R-S-Cysteinylglycine + L-Glutamate. R-S-Glutathione + H2O <=> R-S-Cysteinylglycine + L-Glutamate (R03916, EC 2.3.2.2). Catalysed by gamma-glutamyltranspeptidase / glutathione hydrolase: HUK68_07885, HUK68_08120, ggt, HUK68_21055.
  R-S-Cysteinylglycine => S-Substituted L-cysteine + Glycine. R-S-Cysteinylglycine + H2O <=> S-Substituted L-cysteine + Glycine (R04951, EC 3.4.11.1, 3.4.11.2). Catalysed by leucyl aminopeptidase: HUK68_09795; aminopeptidase N: pepN.
  Glutathione => Glutathione disulfide. 2 Glutathione + ROOH <=> Glutathione disulfide + H2O + ROH (R12578, EC 1.11.1.27). Catalysed by glutathione-dependent peroxiredoxin: HUK68_10855; glutaredoxin/glutathione-dependent peroxiredoxin: HUK68_17965.
  NADP+ => NADPH. Isocitrate + NADP+ <=> 2-Oxoglutarate + CO2 + NADPH + H+ (R00267, EC 1.1.1.42). Catalysed by isocitrate dehydrogenase: HUK68_08635, icd (HUK68_08645).
  Putrescine => Spermidine. S-Adenosylmethioninamine + Putrescine <=> 5'-Methylthioadenosine + Spermidine (R01920, EC 2.5.1.16). Catalysed by spermidine synthase: HUK68_15195.
  Cadaverine => Aminopropylcadaverine. S-Adenosylmethioninamine + Cadaverine <=> 5'-Methylthioadenosine + Aminopropylcadaverine (R08359, EC 2.5.1.16). Catalysed by spermidine synthase: HUK68_15195.

Other genes on the map:
  HUK68_00440: glutathione S-transferase N-terminal domain-containing protein

Modules complete in this genome:
  Glutathione biosynthesis, glutamate => glutathione (M00118)
